Malonyl-CoA biosynthesis in Capnocytophaga leadbetteri

Class: Lipid metabolism. Proteins placed by automatic annotation (unreviewed entries).

Sub-pathway: malonyl-CoA from acetyl-CoA
Step 1 of 1: biotin carboxylase (EC 6.3.4.14). Genes: accC (CGC53_08600, A0A250FED0)
  N(6)-biotinyl-L-lysyl-[protein] + hydrogencarbonate + ATP = N(6)-carboxybiotinyl-L-lysyl-[protein] + ADP + phosphate + H(+) [RHEA:13501]
Step 1 of 1: acetyl-CoA carboxytransferase (EC 2.1.3.15). Genes: accD (CGC53_04600, A0A250F976), accA (CGC53_08855, A0A250FDS7)
  N(6)-carboxybiotinyl-L-lysyl-[protein] + acetyl-CoA = N(6)-biotinyl-L-lysyl-[protein] + malonyl-CoA [RHEA:54728]
